One subsystem of AGORA2 Erwinia psidii IBSBF 435, a genome-scale metabolic model of Erwinia psidii IBSBF 435, version 2.01: 8 reactions and 5 genes.

1. acetyl-CoA C-acyltransferase (butanoyl-CoA) (r), EC 2.3.1.16
   Acetyl-CoA + Butanoyl-CoA ⇌ 3-Oxohexanoyl-CoA + CoA  (cytosol)
   Genes: (Erwinia_psidii_IBSBF_435__.RAST.CDS.337 or Erwinia_psidii_IBSBF_435__.RAST.CDS.1839) or (Erwinia_psidii_IBSBF_435__.RAST.CDS.337 or Erwinia_psidii_IBSBF_435__.RAST.CDS.1839)

2. acetyl-CoA C-acyltransferase (hexanoyl-CoA) (r), EC 2.3.1.16
   Acetyl-CoA + Hexanoyl-CoA (n-C6:0CoA) ⇌ 3-Oxooctanoyl-CoA + CoA  (cytosol)
   Genes: Erwinia_psidii_IBSBF_435__.RAST.CDS.337 or Erwinia_psidii_IBSBF_435__.RAST.CDS.1839

3. acetyl-CoA C-acyltransferase (octanoyl-CoA) (r), EC 2.3.1.16
   Acetyl-CoA + Octanoyl-CoA (n-C8:0CoA) ⇌ 3-Oxodecanoyl-CoA + CoA  (cytosol)
   Genes: Erwinia_psidii_IBSBF_435__.RAST.CDS.337 or Erwinia_psidii_IBSBF_435__.RAST.CDS.1839

4. acetyl-CoA C-acyltransferase (decanoyl-CoA) (r), EC 2.3.1.16
   Acetyl-CoA + Decanoyl-CoA (n-C10:0CoA) ⇌ 3-Oxododecanoyl-CoA + CoA  (cytosol)
   Genes: Erwinia_psidii_IBSBF_435__.RAST.CDS.337 or Erwinia_psidii_IBSBF_435__.RAST.CDS.1839

5. acetyl-CoA C-acyltransferase (dodecanoyl-CoA) (r), EC 2.3.1.16
   Acetyl-CoA + Dodecanoyl-CoA (n-C12:0CoA) ⇌ 3-Oxotetradecanoyl-CoA + CoA  (cytosol)
   Genes: Erwinia_psidii_IBSBF_435__.RAST.CDS.1839 or Erwinia_psidii_IBSBF_435__.RAST.CDS.337

6. acetyl-CoA C-acyltransferase (tetradecanoyl-CoA) (r), EC 2.3.1.16
   Acetyl-CoA + Tetradecanoyl-CoA (n-C14:0CoA) ⇌ 3-oxopalmitoyl-CoA(4-) + CoA  (cytosol)
   Genes: Erwinia_psidii_IBSBF_435__.RAST.CDS.337 or Erwinia_psidii_IBSBF_435__.RAST.CDS.1839

7. Acetyl Coenzyme A Acp Transacylase, EC 2.3.1.38
   acyl carrier protein + Acetyl-CoA ⇌ Acetyl-ACP + CoA  (cytosol)
   Genes: Erwinia_psidii_IBSBF_435__.RAST.CDS.709 and Erwinia_psidii_IBSBF_435__.RAST.CDS.713

8. Malonyl Coenzyme A-Acp Transacylase, EC 2.3.1.85
   acyl carrier protein + Malonyl-CoA ⇌ CoA + Malonyl-[acyl-carrier protein]  (cytosol)
   Genes: Erwinia_psidii_IBSBF_435__.RAST.CDS.710

Subsystem: Fatty acid oxidation